One subsystem of EMBL GEMs Bergeriella denitrificans NBRC 102155, a genome-scale metabolic model of Bergeriella denitrificans NBRC 102155: 3 reactions and 2 genes.
The model file names no subsystems; reactions are grouped by the subsystem or pathway that their identifiers have in BiGG, VMH, KEGG or MetaCyc, so a group may be only a fragment of its pathway.

- H+ + Nicotinamide adenine dinucleotide phosphate - reduced + Succinic semialdehyde <=> Gamma-hydroxybutyrate + Nicotinamide adenine dinucleotide phosphate in the cytosol. Gamma-hydroxybutyrate dehydrogenase (NADPH) (EC 1.1.1.-, 1.1.1.), encoded by WP_066080210.1.
- Butanoyl-CoA <=> Isobutyryl-CoA in the cytosol. Isobutyryl-CoA mutase (EC 5.4.99.13), no gene assigned.
- Myo-Inositol + Nicotinamide adenine dinucleotide => H+ + Nicotinamide adenine dinucleotide - reduced + 2-Inosose in the cytosol. Inositol 2-dehydrogenase (EC 1.1.1.18), encoded by WP_066080097.1.

Subsystem: Central Metabolism